EMBL GEMs Listeria fleischmannii subsp coloradonensis TTU M1 001: Exchange and demand reactions
Organism: Listeria fleischmannii subsp coloradonensis TTU M1 001
135 reactions.

Boundary reactions, extracellular space, both ways: (S)-Propane-1,2-diol; D-Glucose; H2O; H+; 2 Hydroxymethyl phenol; 2-Phosphoglycolate; L-Leucine; Chloride; L-alanine-D-glutamate-meso-2,6-diaminoheptanedioate-D-alanine; L-Arabinose; L Arabinitol; 4-Aminobutanoate; Acetaldehyde; N-Acetyl-D-glucosamine; Choline; Phosphate; Riboflavin; Inosine; Ammonium; L-Malate; D-Alanyl-D-alanine; L-Cysteine; D-Alanine; L-Glutamine; Glycine; L-Serine; L-Arginine; Allantoin; Cys-Gly; Maltose; N-Acetyl-D-glucosamine(anhydrous)N-Acetylmuramic acid; D Arabinose; Arbutin; L-Lysine; Ornithine; Potassium; L-Proline; Cellobiose; Methanol; Alpha Methyl D glucoside; Beta Methylglucoside; Butyrate (n-C4:0); Calcium; Choline sulfate; Magnesium; Mn2+; Co2+; Zinc; Succinate; Formate; CO2; Cytosine; Cu2+; Cu+; O2; L-Glutamate; Dimethyl sulfide; Dimethyl sulfoxide; Deoxyribose; D-Serine; D-Galacturonate; Fe2+; D-Fructose; Fumarate; D-Galactose; Galactitol; D-Glucosamine; D-Gluconate; D-Glucuronate; Glycerol 3-phosphate; D-Glyceraldehyde; Glycine betaine; Glycolate; Glycerol; Guanine; Hydrogen sulfide; Protoheme; 4-Hydroxyphenylacetate; Hydroquinone; Hypoxanthine; Hexanoate (n-C6:0); Indole 3 acetaldehyde; L-Isoleucine; Myo-Inositol; Lactose; L-Lyxose; D-Mannose 1-phosphate; D-Mannose; Two linked disacharide pentapeptide murein units (uncrosslinked, middle of chain); Two disacharide linked murein units, pentapeptide crosslinked tetrapeptide (A2pm->D-ala) (middle of chain); Two disacharide linked murein units, pentapeptide corsslinked tripeptide (A2pm->A2pm) (middle of chain); Three linked disacharide pentapeptide murein units (uncrosslinked, middle of chain); Three disacharide linked murein units (pentapeptide crosslinked tetrapeptide (A2pm->D-ala) tetrapeptide corsslinked tetrapeptide (A2pm->D-ala)) (middle of chain); Two disacharide linked murein units, tetrapeptide corsslinked tetrapeptide (A2pm->D-ala) (middle of chain); Three disacharide linked murein units (tetrapeptide crosslinked tetrapeptide (A2pm->D-ala) & tetrapeptide corsslinked tetrapeptide (A2pm->D-ala)) (middle of chain); Two linked disacharide pentapeptide and tetrapeptide murein units (uncrosslinked, middle of chain); Two linked disacharide tetrapeptide murein units (uncrosslinked, middle of chain); Two linked disacharide tetrapeptide and tripeptide murein units (uncrosslinked, middle of chain); Two linked disacharide pentapeptide and tripeptide murein units (uncrosslinked, middle of chain); L-Methionine; L Methionine S oxide; L methionine R oxide; Undecaprenyl-diphospho-N-acetylmuramoyl-(N-acetylglucosamine)-L-ala-D-glu-meso-2,6-diaminopimeloyl-D-ala-D-ala; Undecaprenyl diphosphate; Methanesulfonate; NMN; Nitrite; UMP; Nitrate; Nitric oxide; L Ornithine; Orotate; Propanal; D-O-Phosphoserine; Putrescine; Pyruvate; Urate; L-Valine; Ribitol; Spermidine; Urea; L-Rhamnose; Salicin; D-Sorbitol; Sulfur; Thiamin; Trehalose; Tetradecenoate (n-C14:1); Uracil; Xanthine; D-Xylose.

Boundary reactions, cytosol, leaves the system: 5'-deoxyribose; Lipoate (protein bound); (2R,4S)-2-methyl-2,3,3,4-tetrahydroxytetrahydrofuran; Siroheme.